A KEGG organism pathway
Organism: Mumia sp. ZJ1417 (Prokaryotes > Bacteria > Actinomycetota > Mumia)
The steps and any description are KEGG's general ones. This genome's genes are matched to them by orthology.

## Reactions
- Adipate semialdehyde => Adipate. Adipate semialdehyde + NADP+ + H2O <=> Adipate + NADPH + H+ (R05099, EC 1.2.1.4). Catalysed by NADP-dependent aldehyde dehydrogenase: H4N58_00735.
- Adipyl-CoA => 5-Carboxy-2-pentenoyl-CoA. Adipyl-CoA + FAD <=> 5-Carboxy-2-pentenoyl-CoA + FADH2 (R06943, EC 1.3.99.-). Catalysed by acyl-CoA dehydrogenase: H4N58_18275.
- 5-Carboxy-2-pentenoyl-CoA => (3S)-3-Hydroxyadipyl-CoA. 5-Carboxy-2-pentenoyl-CoA + H2O <=> (3S)-3-Hydroxyadipyl-CoA (R06942, EC 4.2.1.17). Catalysed by enoyl-CoA hydratase: H4N58_13480; 3-hydroxyacyl-CoA dehydrogenase / enoyl-CoA hydratase / 3-hydroxybutyryl-CoA epimerase: H4N58_03155, H4N58_19105.
- (3S)-3-Hydroxyadipyl-CoA => 3-Oxoadipyl-CoA. (3S)-3-Hydroxyadipyl-CoA + NAD+ <=> 3-Oxoadipyl-CoA + NADH + H+ (R06941, EC 1.1.1.157, 1.1.1.35). Catalysed by 3-hydroxyacyl-CoA dehydrogenase: H4N58_05830; 3-hydroxyacyl-CoA dehydrogenase / enoyl-CoA hydratase / 3-hydroxybutyryl-CoA epimerase: H4N58_03155, H4N58_19105.

The pathway described above: Caprolactam degradation - Mumia sp. ZJ1417
KEGG pathway muz00930
Class: Metabolism > Xenobiotics biodegradation and metabolism
